Pathway: Sphingolipid metabolism - Clinocottus analis (woolly sculpin)
KEGG pathway cana00600
Organism: Clinocottus analis (woolly sculpin) (Eukaryotes > Animals > Fishes > other Teleostei)
The steps and any description are KEGG's general ones. This genome's genes are matched to them by orthology.
Class: Metabolism > Lipid metabolism

[Sphingosine biosynthesis (module M00099, complete in this genome)]
(1) Palmitoyl-CoA => 3-Dehydrosphinganine. Palmitoyl-CoA + L-Serine <=> 3-Dehydrosphinganine + CoA + CO2 (R01281, EC 2.3.1.50). Catalysed by serine palmitoyltransferase: sptlc3 (137779892), sptlc1 (137783776), sptlc2b (137785548), 137787483.
(2) 3-Dehydrosphinganine => Sphinganine. Sphinganine + NADP+ <=> 3-Dehydrosphinganine + NADPH + H+ (R02978, EC 1.1.1.102). Catalysed by 3-dehydrosphinganine reductase: kdsr (137782317).
(3) Sphinganine => Dihydroceramide. Acyl-CoA + Sphinganine <=> CoA + Dihydroceramide (R06517, EC 2.3.1.291, 2.3.1.297, 2.3.1.298, 2.3.1.299). Catalysed by sphingoid base N-stearoyltransferase: cers1 (137794672); sphingoid base N-palmitoyltransferase: cers6 (137783331), cers5 (137796209), 137800897; very-long-chain ceramide synthase: 137781509, 137781938, cers2a (137784889), cers4a (137794632); very-long-chain ceramide synthase / ultra-long-chain ceramide synthase: cers3a (137803265), cers3b (137804170).
(4) Dihydroceramide => N-Acylsphingosine. Dihydroceramide + 2 Ferrocytochrome b5 + Oxygen + 2 H+ <=> N-Acylsphingosine + 2 Ferricytochrome b5 + 2 H2O (R06519, EC 1.14.19.17). Catalysed by sphingolipid 4-desaturase/C4-monooxygenase: degs1 (137779651), degs2 (137788093).
(5) N-Acylsphingosine => Sphingosine. N-Acylsphingosine + H2O <=> Fatty acid + Sphingosine (R01494, EC 3.5.1.23). Catalysed by alkaline ceramidase: acer2 (137792996), acer1 (137793728); acid ceramidase: asah1b (137793057); neutral ceramidase: asah2 (137801826).

[Lactosylceramide biosynthesis (module M00066, complete in this genome)]
(1) N-Acylsphingosine => Glucosylceramide. UDP-glucose + N-Acylsphingosine <=> UDP + Glucosylceramide (R01497, EC 2.4.1.80). Catalysed by ceramide glucosyltransferase: ugcg (137779326).
(2) Glucosylceramide => Lactosylceramide. Glucosylceramide + UDP-alpha-D-galactose <=> Lactosylceramide + UDP (R03354, EC 2.4.1.274). Catalysed by beta-1,4-galactosyltransferase 6: b4galt6 (137795625); beta-1,4-galactosyltransferase 5: b4galt5 (137800843).

[Sphingosine degradation (module M00100, complete in this genome)]
(1) Sphingosine => Sphingosine 1-phosphate. Sphingosine + ATP <=> Sphingosine 1-phosphate + ADP (R01926, EC 2.7.1.91). Catalysed by sphingosine kinase: 137795056.
(2) Sphingosine 1-phosphate => Ethanolamine phosphate. Sphingosine 1-phosphate <=> Ethanolamine phosphate + Hexadecenal (R06516, EC 4.1.2.27). Catalysed by sphinganine-1-phosphate aldolase: sgpl1 (137780162).

[Sulfoglycolipids biosynthesis, ceramide/1-alkyl-2-acylglycerol => sulfatide/seminolipid (module M00067, complete in this genome)]
(1) N-Acylsphingosine => Galactosylceramide. UDP-alpha-D-galactose + N-Acylsphingosine <=> UDP + Galactosylceramide (R01500, EC 2.4.1.47). Catalysed by ceramide galactosyltransferase: ugt8 (137793285).
(2) Galactosylceramide => Sulfatide. 3'-Phosphoadenylyl sulfate + Galactosylceramide <=> Adenosine 3',5'-bisphosphate + Sulfatide (R04017, EC 2.8.2.11). Catalysed by galactosylceramide sulfotransferase: gal3st1a (137778956), gal3st1b (137783834).
(3) New starting compound: 1-Alkyl-2-acylglycerol => Galactosyl-1-alkyl-2-acylglycerol. 1-Alkyl-2-acylglycerol + UDP-alpha-D-galactose <=> Galactosyl-1-alkyl-2-acylglycerol + UDP (R10804, EC 2.4.1.47). Catalysed by ceramide galactosyltransferase: ugt8.
(4) Galactosyl-1-alkyl-2-acylglycerol => Seminolipid. 3'-Phosphoadenylyl sulfate + Galactosyl-1-alkyl-2-acylglycerol <=> Adenosine 3',5'-bisphosphate + Seminolipid (R10805, EC 2.8.2.11). Catalysed by galactosylceramide sulfotransferase: gal3st1a, gal3st1b.

[Further reactions]
* Dihydroceramide => Sphinganine. Dihydroceramide + H2O <=> Fatty acid + Sphinganine (R06518, EC 3.5.1.23). Catalysed by dihydroceramidase: acer3 (137802980); acid ceramidase: asah1b; neutral ceramidase: asah2.
* Sphinganine => Sphinganine 1-phosphate. ATP + Sphinganine <=> ADP + Sphinganine 1-phosphate (R02976, EC 2.7.1.91). Catalysed by sphingosine kinase: 137795056.
* Sphinganine 1-phosphate => Ethanolamine phosphate. Sphinganine 1-phosphate <=> Ethanolamine phosphate + Hexadecanal (R02464, EC 4.1.2.27). Catalysed by sphinganine-1-phosphate aldolase: sgpl1.
* Sphinganine 1-phosphate => Sphinganine. Sphinganine 1-phosphate + H2O <=> Sphinganine + Orthophosphate (R06520, EC 3.1.3.4). Catalysed by phospholipid phosphatase: ppap2d (137787165), plpp3 (137795378), 137802549, 137805324; sphingosine-1-phosphate phosphatase 1: 137786043, sgpp1b (137802463); sphingosine-1-phosphate phosphotase 2: sgpp2 (137791020).
* Phytoceramide => Phytosphingosine. Phytoceramide + H2O <=> Fatty acid + Phytosphingosine (R06528, EC 3.5.1.23). Catalysed by acid ceramidase: asah1b; neutral ceramidase: asah2.
* N-Acylsphingosine => Ceramide 1-phosphate. ATP + N-Acylsphingosine <=> ADP + Ceramide 1-phosphate (R01495, EC 2.7.1.138). Catalysed by ceramide kinase: cerk (137791833), zgc:158263 (137800797), 137804106.
* Ceramide 1-phosphate => N-Acylsphingosine. Ceramide 1-phosphate + H2O <=> N-Acylsphingosine + Orthophosphate (R06522, EC 3.1.3.4). Catalysed by phospholipid phosphatase: ppap2d, plpp3, 137802549, 137805324; sphingosine-1-phosphate phosphatase 1: 137786043, sgpp1b; sphingosine-1-phosphate phosphotase 2: sgpp2.
* Galactosylceramide => N-Acylsphingosine. Galactosylceramide + H2O <=> D-Galactose + N-Acylsphingosine (R03617, EC 3.2.1.46). Catalysed by galactosylceramidase: galcb (137798602).
* Sphingomyelin => N-Acylsphingosine. Sphingomyelin + H2O <=> N-Acylsphingosine + Choline phosphate (R02541, EC 3.1.4.12). Catalysed by sphingomyelin phosphodiesterase: smpd1 (137802585); sphingomyelin phosphodiesterase 2: smpd2b (137795863); sphingomyelin phosphodiesterase 3: smpd5 (137781378), smpd3 (137803684); sphingomyelin phosphodiesterase 4: smpd4 (137796191).
* N-Acylsphingosine <=> Sphingomyelin. N-Acylsphingosine + Phosphatidylcholine <=> Sphingomyelin + 1,2-Diacyl-sn-glycerol (R08969, EC 2.7.8.27). Catalysed by sphingomyelin synthase / ceramide phosphoethanolamine synthase / phosphatidylethanolamine phospholipase C: 137780169, sgms2b (137792048), sgms2a (137792852).
* N-Acylsphingosine => Ceramide phosphoethanolamine. Phosphatidylethanolamine + N-Acylsphingosine <=> Ceramide phosphoethanolamine + 1,2-Diacyl-sn-glycerol (R13541, EC 2.7.8.48). Catalysed by sphingomyelin synthase / ceramide phosphoethanolamine synthase / phosphatidylethanolamine phospholipase C: 137780169, sgms2b, sgms2a; ceramide phosphoethanolamine synthase / phosphatidylethanolamine phospholipase C: 137780234.
* Digalactosylceramide => Galactosylceramide. Digalactosylceramide + H2O <=> Galactosylceramide + D-Galactose (R04019, EC 3.2.1.22). Catalysed by alpha-galactosidase: gla (137795026), 137795598.
* Sulfatide => Galactosylceramide. Sulfatide + H2O <=> Galactosylceramide + Sulfate (R04856, EC 3.1.6.8). Catalysed by arylsulfatase A: arsa (137803853).
* Digalactosylceramide => Digalactosylceramide sulfate. 3'-Phosphoadenylyl sulfate + Digalactosylceramide <=> Adenosine 3',5'-bisphosphate + Digalactosylceramide sulfate (R05105, EC 2.8.2.11). Catalysed by galactosylceramide sulfotransferase: gal3st1a, gal3st1b.
* Sphingosine => N-Acylsphingosine. Acyl-CoA + Sphingosine <=> CoA + N-Acylsphingosine (R01496, EC 2.3.1.291, 2.3.1.297, 2.3.1.298, 2.3.1.299). Catalysed by sphingoid base N-stearoyltransferase: cers1; sphingoid base N-palmitoyltransferase: cers6, cers5, 137800897; very-long-chain ceramide synthase: 137781509, 137781938, cers2a, cers4a; very-long-chain ceramide synthase / ultra-long-chain ceramide synthase: cers3a, cers3b.
* Sphingosine => Psychosine. UDP-alpha-D-galactose + Sphingosine <=> UDP + Psychosine (R01928, EC 2.4.1.47). Catalysed by ceramide galactosyltransferase: ugt8.
* Psychosine => Sphingosine. Psychosine + H2O <=> D-Galactose + Sphingosine (R13179, EC 3.2.1.46). Catalysed by galactosylceramidase: galcb.
* Glucosylceramide => N-Acylsphingosine. Glucosylceramide + H2O <=> D-Glucose + N-Acylsphingosine (R01498, EC 3.2.1.45). Catalysed by glucosylceramidase: gba1 (137781244); non-lysosomal glucosylceramidase: gba2 (137791975).
* Lactosylceramide => Glucosylceramide. Lactosylceramide + H2O <=> Glucosylceramide + D-Galactose (R03355, EC 3.2.1.23). Catalysed by beta-galactosidase: glb1 (137792988).
* Lactosylceramide => Lactosylceramide sulfate. 3'-Phosphoadenylyl sulfate + Lactosylceramide <=> Adenosine 3',5'-bisphosphate + Lactosylceramide sulfate (R12960, EC 2.8.2.11). Catalysed by galactosylceramide sulfotransferase: gal3st1a, gal3st1b.
* Lactosylceramide sulfate => Lactosylceramide. Lactosylceramide sulfate + H2O <=> Lactosylceramide + Sulfate (R12961, EC 3.1.6.8). Catalysed by arylsulfatase A: arsa.
* Lactosylceramide sulfate => Gangliotriaosylceramide-II3 sulfate. UDP-N-acetyl-D-galactosamine + Lactosylceramide sulfate <=> UDP + Gangliotriaosylceramide-II3 sulfate (R12962, EC 2.4.1.92). Catalysed by (N-Acetylneuraminyl)-galactosylglucosylceramide N-acetylgalactosaminyltransferase: b4galnt1b (137796651), b4galnt1a (137800435).
* Gangliotriaosylceramide-II3 sulfate => Lactosylceramide sulfate. Gangliotriaosylceramide-II3 sulfate + H2O <=> Lactosylceramide sulfate + N-Acetyl-D-galactosamine (R12963, EC 3.2.1.52). Catalysed by hexosaminidase: 137783657, hexb (137783748), hexa (137803979).
* Sphingosine 1-phosphate => Sphingosine. Sphingosine 1-phosphate + H2O <=> Sphingosine + Orthophosphate (R06521, EC 3.1.3.4). Catalysed by phospholipid phosphatase: ppap2d, plpp3, 137802549, 137805324; sphingosine-1-phosphate phosphatase 1: 137786043, sgpp1b; sphingosine-1-phosphate phosphotase 2: sgpp2.
* GM4 => Galactosylceramide. Galactosylceramide + N-Acetylneuraminate <=> GM4 + H2O (R04018, EC 3.2.1.18). Catalysed by sialidase-1: neu1 (137785216); sialidase-2/3/4: neu4 (137790829), neu3.1 (137803113).
* Globoside => alpha-D-Galactosyl-(1->4)-beta-D-galactosyl-(1->4)-beta-D-glucosyl-(1<->1)-ceramide. alpha-D-Galactosyl-(1->4)-beta-D-galactosyl-(1->4)-beta-D-glucosyl-(1<->1)-ceramide + N-Acetyl-D-galactosamine <=> Globoside + H2O (R04184, EC 3.2.1.52). Catalysed by hexosaminidase: 137783657, hexb, hexa.
* alpha-D-Galactosyl-(1->4)-beta-D-galactosyl-(1->4)-beta-D-glucosyl-(1<->1)-ceramide => Lactosylceramide. alpha-D-Galactosyl-(1->4)-beta-D-galactosyl-(1->4)-beta-D-glucosyl-(1<->1)-ceramide + H2O <=> D-Galactose + Lactosylceramide (R03618, EC 3.2.1.22). Catalysed by alpha-galactosidase: gla, 137795598.
* D-Galactosyl-N-acetyl-D-galactosaminyl-(N-acetylneuraminyl)-D-galactosyl-D-glucosylceramide => N-Acetyl-D-galactosaminyl-(N-acetylneuraminyl)-D-galactosyl-D-glucosylceramide. D-Galactosyl-N-acetyl-D-galactosaminyl-(N-acetylneuraminyl)-D-galactosyl-D-glucosylceramide + H2O <=> N-Acetyl-D-galactosaminyl-(N-acetylneuraminyl)-D-galactosyl-D-glucosylceramide + D-Galactose (R04633, EC 3.2.1.23). Catalysed by beta-galactosidase: glb1.
* N-Acetyl-D-galactosaminyl-(N-acetylneuraminyl)-D-galactosyl-D-glucosylceramide => GM3. N-Acetyl-D-galactosaminyl-(N-acetylneuraminyl)-D-galactosyl-D-glucosylceramide + H2O <=> GM3 + N-Acetyl-D-galactosamine (R04586, EC 3.2.1.52). Catalysed by hexosaminidase: 137783657, hexb, hexa.
* GM3 => Lactosylceramide. Lactosylceramide + N-Acetylneuraminate <=> GM3 + H2O (R03491, EC 3.2.1.18). Catalysed by sialidase-1: neu1; sialidase-2/3/4: neu4, neu3.1.
* GA1 => GA2. GA1 + H2O <=> GA2 + D-Galactose (R05112, EC 3.2.1.23). Catalysed by beta-galactosidase: glb1.
* GA2 => Lactosylceramide. GA2 + H2O <=> Lactosylceramide + N-Acetyl-D-galactosamine (R03492, EC 3.2.1.52). Catalysed by hexosaminidase: 137783657, hexb, hexa.
* D-Glucosylsphingosine => Sphingosine. D-Glucosylsphingosine + H2O <=> D-Glucose + Sphingosine (R13178, EC 3.2.1.45). Catalysed by glucosylceramidase: gba1; non-lysosomal glucosylceramidase: gba2.

[Other genes on the map]
* sftpbb (137779281): saposin [K12382]
* psap (137779744): saposin [K12382]
* sftpba (137784120): saposin [K12382]
* gm2a (137781895): ganglioside GM2 activator [K12383]

[Modules complete in this genome]
* Lactosylceramide biosynthesis (M00066)
* Sphingosine biosynthesis (M00099)
* Sphingosine degradation (M00100)
* Sulfoglycolipids biosynthesis, ceramide/1-alkyl-2-acylglycerol => sulfatide/seminolipid (M00067)
* Ceramide biosynthesis (M00094)
